Organism: Candidatus Thiomargarita nelsonii. Proteins placed by automatic annotation (unreviewed entries).

Sub-pathway: L-homoserine from L-aspartate
Step 1 of 3: aspartate kinase (EC 2.7.2.4). Genes: PN36_03510 (A0A0A6PDB9)
  L-aspartate + ATP = 4-phospho-L-aspartate + ADP [RHEA:23776]
Step 2 of 3: aspartate-semialdehyde dehydrogenase (EC 1.2.1.11). Genes: asd (PN36_22335, A0A0A6PDP0)
  L-aspartate 4-semialdehyde + phosphate + NADP(+) = 4-phospho-L-aspartate + NADPH + H(+) [RHEA:24284]
Step 3 of 3: homoserine dehydrogenase (EC 1.1.1.3). Genes: PN36_08615 (A0A0A6PQ85), THIOM_000502 (A0A176S732)
  L-homoserine + NAD(+) = L-aspartate 4-semialdehyde + NADH + H(+) [RHEA:15757]

Sub-pathway: O-succinyl-L-homoserine from L-homoserine
Step 1 of 1: homoserine O-succinyltransferase (EC 2.3.1.46). Genes: metX (PN36_11230, A0A0A6RXY2)
  L-homoserine + succinyl-CoA = O-succinyl-L-homoserine + CoA [RHEA:22008]

Sub-pathway: L-homocysteine from O-succinyl-L-homoserine
Step 1 of 1. Genes: metZ (PN36_29170, A0A0A6RYV6)
  O-succinyl-L-homoserine + hydrogen sulfide = L-homocysteine + succinate [RHEA:27826]

Sub-pathway: L-methionine from L-homocysteine (MetH route)
Step 1 of 1: methionine synthase (EC 2.1.1.13). Genes: PN36_12270 (A0A4E0QU08)
  (6S)-5-methyl-5,6,7,8-tetrahydrofolate + L-homocysteine = (6S)-5,6,7,8-tetrahydrofolate + L-methionine [RHEA:11172]

Pathway: L-methionine biosynthesis via de novo pathway (amino-acid biosynthesis) in Candidatus Thiomargarita nelsonii.
